# Dcakd
Organism: Mus musculus (translated from human by orthology)
Evidence: text mining, prediction, high-throughput screens or automatic expansion of pathway diagrams; not curated as such by hand
Identifier: Q8BHC4
Protein name: Dephospho-CoA kinase domain-containing protein

Text-mined or predicted regulation:
- Fos (Protein c-Fos) regulates transcription of Dcakd [PAZAR, DoRothEA confidence D; PMID 20139302]
- Transcription factors without a cited paper, each regulates transcription of Dcakd: Batf, Elf1 [ENCODE-proximal]; Brf2, Creb1, Creb3l1, Ebf1, Gabpa, Mxi1, Mycn, Nfya, Pax5, Rara, Sp1, Sp2, Tbp, Usf1, Zbtb11, Zbtb33, Zfx, Znf207, Znf639 [ReMap, DoRothEA confidence D]; Cebpa, Ctcf, E2f4, Egr1, Esr1, Foxa1, Foxp1, Gata3, Hnf4a, Stat1, Tal1, Tfap2c, Tp53 [PAZAR, DoRothEA confidence D]; E2f1, Ets1, Znf263 [PAZAR, ReMap, DoRothEA confidence B]; Six5 [ENCODE-proximal, ReMap, DoRothEA confidence D]; Thap11 [HOCOMOCO, ReMap, DoRothEA confidence C]